Heme O biosynthesis in Stackebrandtia albiflava

Class: Porphyrin-containing compound metabolism. Proteins placed by automatic annotation (unreviewed entries).

Sub-pathway: heme O from protoheme
Step 1 of 1: heme o synthase (EC 2.5.1.141). Genes: ctaB (LX16_1521, A0A562VDA5)
  heme b + (2E,6E)-farnesyl diphosphate + H2O = Fe(II)-heme o + diphosphate [RHEA:28070]
